A KEGG organism pathway
Organism: Hymenobacter sedentarius (Prokaryotes > Bacteria > Bacteroidota > Hymenobacter)
The steps and any description are KEGG's general ones. This genome's genes are matched to them by orthology.

Genes
AUC43_10595: hypothetical protein [K02342; EC 2.7.7.7]
AUC43_14740: DNA polymerase III subunit epsilon [K02342; EC 2.7.7.7]
AUC43_09720: DNA polymerase III subunit alpha [K02337; EC 2.7.7.7]
AUC43_00785: DNA polymerase III subunit gamma/tau [K02343; EC 2.7.7.7]
AUC43_06625: DNA polymerase III subunit delta [K02341; EC 2.7.7.7]
AUC43_14590: DNA polymerase III subunit delta [K02340; EC 2.7.7.7]
AUC43_12705: DNA polymerase III subunit beta [K02338; EC 2.7.7.7]
AUC43_18850: replicative DNA helicase [K02314; EC 5.6.2.3]
AUC43_14885: DNA primase [K02316; EC 2.7.7.101]
AUC43_02125: single-stranded DNA-binding protein [K03111]
AUC43_15650: hypothetical protein [K03111]
AUC43_13325: ribonuclease HI [K03469; EC 3.1.26.4]
AUC43_10335: ribonuclease HII [K03470; EC 3.1.26.4]
AUC43_04860: DNA polymerase I [K02335; EC 2.7.7.7]
AUC43_13765: DNA ligase [K01972; EC 6.5.1.2]

This pathway is DNA replication - Hymenobacter sedentarius.
KEGG pathway hyg03030
Class: Genetic Information Processing > Replication and repair

A complex network of interacting proteins and enzymes is required for DNA replication. Generally, DNA replication follows a multistep enzymatic pathway. At the DNA replication fork, a DNA helicase (DnaB or MCM complex) precedes the DNA synthetic machinery and unwinds the duplex parental DNA in cooperation with the SSB or RPA. On the leading strand, replication occurs continuously in a 5 to 3 direction, whereas on the lagging strand, DNA replication occurs discontinuously by synthesis and joining of short Okazaki fragments. In prokaryotes, the leading strand replication apparatus consists of a DNA polymerase (pol III core), a sliding clamp (beta), and a clamp loader (gamma delta complex). The DNA primase (DnaG) is needed to form RNA primers. Normally, during replication of the lagging-strand DNA template, an RNA primer is removed either by an RNase H or by the 5 to 3 exonuclease activity of DNA pol I, and the DNA ligase joins the Okazaki fragments. In eukaryotes, three DNA polymerases (alpha, delta, and epsilon) have been identified. DNA primase forms a permanent complex with DNA polymerase alpha. PCNA and RFC function as a clamp and a clamp loader. FEN 1 and RNase H1 remove the RNA from the Okazaki fragments and DNA ligase I joins the DNA.
